Organism: Callithrix jacchus

Receptors in cell-cell communication lists:
1. LRP2: listed by ConnectomeDB2025; inferred from the human pair; PMID 8710919
2. NDUFA7: listed by ConnectomeDB2025; inferred from the human pair; PMID 27411955

Ligand: TCN2